Pyrimidine metabolism in Millisia brevis NBRC 105863
Subsystem of EMBL GEMs Millisia brevis NBRC 105863, a genome-scale metabolic model of Millisia brevis NBRC 105863. It holds 4 reactions and 3 genes.
The model file names no subsystems; reactions are grouped by the subsystem or pathway that their identifiers have in BiGG, VMH, KEGG or MetaCyc, so a group may be only a fragment of its pathway.

reaction | equation | compartment | EC | gene rule | PMID
DCMP deaminase | DCMP + H+ + H2O ⇌ DUMP + Ammonium | cytosol | 3.5.4.12 | WP_066903153.1 | -
DCTP deaminase | CTP + H+ + H2O → Ammonium + UTP | cytosol | 3.5.4.13 | WP_066911395.1 | -
ITP:cytidine 5'-phosphotransferase | Cytidine + ITP → CMP + H+ + IDP | cytosol | 2.7.1.48 | WP_066908037.1 | -
Uridine kinase (ITP:Uridine) | ITP + Uridine → H+ + IDP + UMP | cytosol | 2.7.1.48 | WP_066908037.1 | -